Pathway: RNA polymerase - Burkholderia mallei NCTC 10247
KEGG pathway bmn03020
Organism: Burkholderia mallei NCTC 10247 (Prokaryotes > Bacteria > Betaproteobacteria > Burkholderia)
The steps and any description are KEGG's general ones. This genome's genes are matched to them by orthology.
Class: Genetic Information Processing > Transcription

## Genes
* rpoB (BMA10247_3469): DNA-directed RNA polymerase, beta subunit [K03043; EC 2.7.7.6]
* rpoC (BMA10247_3470): DNA-directed RNA polymerase, beta' subunit [K03046; EC 2.7.7.6]
* rpoA (BMA10247_3504): DNA-directed RNA polymerase, alpha subunit [K03040; EC 2.7.7.6]
* rpoZ (BMA10247_1963): DNA-directed RNA polymerase, omega subunit [K03060; EC 2.7.7.6]
